RNA processing > organelle machinery > RNA modification > tRNA modification > MnmA pathway
Aquilegia oxysepala, MapMan bin assignment (PLAZA 5.0)

Identifier: 16.11.3.1.1
Parent bin: RNA processing > organelle machinery > RNA modification > tRNA modification
Child terms with annotated genes: RNA processing > organelle machinery > RNA modification > tRNA modification > MnmA pathway > tRNA thiouridylase (1)

RNA processing > organelle machinery > RNA modification > tRNA modification > MnmA pathway > tRNA thiouridylase (1):
Aqoxy1G00300
